Aromatic amino acid biosynthesis in Marisediminicola antarctica ZS314

Genome GCF_009930795.1 (Actinomycetota); 16 of 23 orthologous groups present.

- AroG2, 3-deoxy-D-arabino-heptulosonate 7-phosphate (DAHP) synthase (COG3200; EC 2.5.1.54): BHD05_RS11710 (WP_161886591.1, 461 aa)
- AroB, 3-dehydroquinate synthetase (COG0337; EC 4.2.3.4): BHD05_RS10395 (WP_161886364.1, 358 aa)
- AroQ, 3-dehydroquinate dehydratase (COG0757; EC 4.2.1.10): BHD05_RS10400 (WP_161886365.1, 144 aa)
- AroE, Shikimate 5-dehydrogenase (COG0169; EC 1.1.1.25): BHD05_RS10380 (WP_161886361.1, 284 aa)
- AroK, Shikimate kinase (COG0703; EC 2.7.1.71): BHD05_RS10390 (WP_161886363.1, 168 aa)
- AroA, 5-enolpyruvylshikimate-3-phosphate synthase (COG0128; EC 2.5.1.19): BHD05_RS07560 (WP_161885891.1, 468 aa)
- AroC, Chorismate synthase (COG0082; EC 4.2.3.5): BHD05_RS10385 (WP_161886362.1, 404 aa)
- PheA, Chorismate mutase (COG1605; EC 5.4.99.5): BHD05_RS02960 (WP_161885107.1, 108 aa)
- PheA2, Prephenate dehydratase (COG0077; EC 4.2.1.51): BHD05_RS01100 (WP_161884791.1, 328 aa)
- TyrA, Prephenate dehydrogenase (COG0287; EC 1.3.1.12): BHD05_RS12845 (WP_161887539.1, 365 aa)
- TrpE, Anthranilate/para-aminobenzoate synthases component I (COG0147): BHD05_RS09295 (WP_161886180.1, 467 aa), BHD05_RS10545 (WP_161886388.1, 506 aa)
- PabA, Anthranilate/para-aminobenzoate synthase component II (glutamine amidotransferase) (COG0512): BHD05_RS01850 (WP_161884911.1, 212 aa)
- TrpD, Anthranilate phosphoribosyltransferase glycosyltransferase domain (COG0547; EC 2.4.2.18): BHD05_RS11510 (WP_161886559.1, 352 aa)
- TrpC, Indole-3-glycerol phosphate synthase (COG0134; EC 4.1.1.48): BHD05_RS10560 (WP_161886391.1, 257 aa)
- TrpA, Tryptophan synthase alpha chain (COG0159; EC 4.2.1.20): BHD05_RS10570 (WP_161886393.1, 269 aa)
- TrpB, Tryptophan synthase beta chain (COG0133; EC 4.2.1.20): BHD05_RS10565 (WP_161886392.1, 403 aa)
Not found in this genome: AroGA (COG2876), AroG1 (COG0722), AroD (COG0710), AroK2 (COG1685), AroH (COG4401), TrpF (COG0135), TrpB2 (COG1350)
